# Tyrosine metabolism - Nitrobacter hamburgensis
KEGG pathway nha00350
Organism: Nitrobacter hamburgensis (Prokaryotes > Bacteria > Alphaproteobacteria > Nitrobacter)
Derived from the reference map by orthology, which does not show that the pathway is active here.
Class: Metabolism > Amino acid metabolism

## Tyrosine degradation, tyrosine => homogentisate (module M00044, partly present)
Step 1: L-Tyrosine <=> 3-(4-Hydroxyphenyl)pyruvate. L-Tyrosine + 2-Oxoglutarate <=> 3-(4-Hydroxyphenyl)pyruvate + L-Glutamate (R00734, EC 2.6.1.1, 2.6.1.9). Catalysed by aspartate aminotransferase: Nham_1103; histidinol-phosphate aminotransferase: Nham_0674.
Step 2: 3-(4-Hydroxyphenyl)pyruvate => Homogentisate. Reaction R02521. No gene is listed for this step.
Step 3: Homogentisate => 4-Maleylacetoacetate. Homogentisate + Oxygen <=> 4-Maleylacetoacetate (R02519, EC 1.13.11.5). Catalysed by homogentisate 1,2-dioxygenase: Nham_0921.
Step 4: 4-Maleylacetoacetate <=> 4-Fumarylacetoacetate (R03181, EC 5.2.1.2). Catalysed by maleylacetoacetate isomerase: Nham_0920.
Step 5: 4-Fumarylacetoacetate => Acetoacetate + Fumarate. Acetoacetate + Fumarate <=> 4-Fumarylacetoacetate + H2O (R01364, EC 3.7.1.2). Catalysed by fumarylacetoacetase: Nham_0926.

## Catecholamine biosynthesis, tyrosine => dopamine => noradrenaline => adrenaline (module M00042, partly present)
Step 1: L-Tyrosine => 3,4-Dihydroxy-L-phenylalanine. L-Tyrosine + Oxygen <=> 3,4-Dihydroxy-L-phenylalanine + H2O (R00731, EC 1.14.18.1). Catalysed by tyrosinase: Nham_2941, Nham_1018.
Step 2: 3,4-Dihydroxy-L-phenylalanine => Dopamine. 3,4-Dihydroxy-L-phenylalanine <=> Dopamine + CO2 (R02080, EC 4.1.1.28). Catalysed by aromatic-L-amino-acid/L-tryptophan decarboxylase: Nham_1334.
Step 3: Dopamine => L-Noradrenaline. Reaction R02535. No gene is listed for this step.
Step 4: L-Noradrenaline => L-Adrenaline. Reaction R02533. No gene is listed for this step.

## Further reactions
5,6-Dihydroxyindole => Indole-5,6-quinone. 2 5,6-Dihydroxyindole + Oxygen <=> 2 Indole-5,6-quinone + 2 H2O (R04884, EC 1.14.18.1). Catalysed by tyrosinase: Nham_2941, Nham_1018.
L-Tyrosine => Tyramine. L-Tyrosine <=> Tyramine + CO2 (R00736, EC 4.1.1.28). Catalysed by aromatic-L-amino-acid/L-tryptophan decarboxylase: Nham_1334.
Tyramine => 4-Hydroxyphenylacetaldehyde. Tyramine + H2O + Oxygen <=> 4-Hydroxyphenylacetaldehyde + Ammonia + Hydrogen peroxide (R02382, EC 1.4.3.4). Catalysed by monoamine oxidase: Nham_0613.
3-Fumarylpyruvate => Pyruvate + Fumarate. 3-Fumarylpyruvate + H2O <=> Fumarate + Pyruvate (R01085, EC 3.7.1.20). Catalysed by fumarylpyruvate hydrolase: Nham_1291.
L-Tyrosine => Dopaquinone. 3,4-Dihydroxy-L-phenylalanine + L-Tyrosine + Oxygen <=> Dopaquinone + 3,4-Dihydroxy-L-phenylalanine + H2O (R02078, EC 1.14.18.1). Catalysed by tyrosinase: Nham_2941, Nham_1018.
Succinate semialdehyde => Succinate. Succinate semialdehyde + NAD+ + H2O <=> Succinate + NADH + H+ (R00713, EC 1.2.1.16). Catalysed by succinate-semialdehyde dehydrogenase / glutarate-semialdehyde dehydrogenase: Nham_1844.
Succinate semialdehyde => Succinate. Succinate semialdehyde + NADP+ + H2O <=> Succinate + NADPH + H+ (R00714, EC 1.2.1.16, 1.2.1.79). Catalysed by succinate-semialdehyde dehydrogenase / glutarate-semialdehyde dehydrogenase: Nham_1844.
Dopamine => 3,4-Dihydroxyphenylacetaldehyde. Dopamine + H2O + Oxygen <=> 3,4-Dihydroxyphenylacetaldehyde + Ammonia + Hydrogen peroxide (R04300, EC 1.4.3.4). Catalysed by monoamine oxidase: Nham_0613.
3-Methoxytyramine => 3-Methoxy-4-hydroxyphenylacetaldehyde. 3-Methoxytyramine + H2O + Oxygen <=> 3-Methoxy-4-hydroxyphenylacetaldehyde + Hydrogen peroxide + Ammonia (R04890, EC 1.4.3.4). Catalysed by monoamine oxidase: Nham_0613.
L-Noradrenaline => 3,4-Dihydroxymandelaldehyde. L-Noradrenaline + H2O + Oxygen <=> 3,4-Dihydroxymandelaldehyde + Ammonia + Hydrogen peroxide (R02532, EC 1.4.3.4). Catalysed by monoamine oxidase: Nham_0613.
L-Normetanephrine => 3-Methoxy-4-hydroxyphenylglycolaldehyde. L-Normetanephrine + H2O + Oxygen <=> 3-Methoxy-4-hydroxyphenylglycolaldehyde + Ammonia + Hydrogen peroxide (R04893, EC 1.4.3.4). Catalysed by monoamine oxidase: Nham_0613.
L-Adrenaline => 3,4-Dihydroxymandelaldehyde. L-Adrenaline + H2O + Oxygen <=> 3,4-Dihydroxymandelaldehyde + Methylamine + Hydrogen peroxide (R02919, EC 1.4.3.4). Catalysed by monoamine oxidase: Nham_0613.
L-Metanephrine => 3-Methoxy-4-hydroxyphenylglycolaldehyde. L-Metanephrine + H2O + Oxygen <=> 3-Methoxy-4-hydroxyphenylglycolaldehyde + Hydrogen peroxide + Methylamine (R04894, EC 1.4.3.4). Catalysed by monoamine oxidase: Nham_0613.
3,4-Dihydroxyphenylethyleneglycol <=> 3,4-Dihydroxymandelaldehyde. 3,4-Dihydroxyphenylethyleneglycol + NAD+ <=> 3,4-Dihydroxymandelaldehyde + NADH + H+ (R04880, EC 1.1.1.1). Catalysed by S-(hydroxymethyl)glutathione dehydrogenase / alcohol dehydrogenase: Nham_2168; alcohol dehydrogenase, propanol-preferring: Nham_1916, Nham_2346.
